Pathway: Valine, leucine and isoleucine degradation - Rhodomicrobium lacus
KEGG pathway rlac00280
Organism: Rhodomicrobium lacus (Prokaryotes > Bacteria > Alphaproteobacteria > Rhodomicrobium)
Derived from the reference map by orthology, which does not show that the pathway is active here.
Only part of this genome's gene assignments is listed here.
Class: Metabolism > Amino acid metabolism

[Propanoyl-CoA metabolism, propanoyl-CoA => succinyl-CoA (module M00741, complete in this genome)]
Step 1: Propanoyl-CoA => (S)-Methylmalonyl-CoA. ATP + Propanoyl-CoA + HCO3- <=> ADP + Orthophosphate + (S)-Methylmalonyl-CoA (R01859, EC 6.4.1.3). Catalysed by propionyl-CoA carboxylase alpha subunit: QMO75_09090; propionyl-CoA carboxylase beta subunit: QMO75_00540.
Step 2: (S)-Methylmalonyl-CoA <=> (R)-Methylmalonyl-CoA. (R)-Methylmalonyl-CoA <=> (S)-Methylmalonyl-CoA (R02765, EC 5.1.99.1). Catalysed by methylmalonyl-CoA/ethylmalonyl-CoA epimerase: mce (QMO75_08620).
Step 3: (R)-Methylmalonyl-CoA <=> Succinyl-CoA (R00833, EC 5.4.99.2). Catalysed by methylmalonyl-CoA mutase: QMO75_08910, scpA (QMO75_08915).

[Leucine degradation, leucine => acetoacetate + acetyl-CoA (module M00036, partly present)]
Step 1: L-Leucine <=> 4-Methyl-2-oxopentanoate. L-Leucine + 2-Oxoglutarate <=> 4-Methyl-2-oxopentanoate + L-Glutamate (R01090, EC 2.6.1.42). Catalysed by branched-chain amino acid aminotransferase: QMO75_01270.
Step 2: 4-Methyl-2-oxopentanoate + Enzyme N6-(lipoyl)lysine => [Dihydrolipoyllysine-residue (2-methylpropanoyl)transferase] S-(3-methylbutanoyl)dihydrolipoyllysine. Reaction R07601 then R07602.
Step 3: [Dihydrolipoyllysine-residue (2-methylpropanoyl)transferase] S-(3-methylbutanoyl)dihydrolipoyllysine => 3-Methylbutanoyl-CoA + Enzyme N6-(dihydrolipoyl)lysine. Reaction R04097.
Step 4: Enzyme N6-(dihydrolipoyl)lysine => Enzyme N6-(lipoyl)lysine. Enzyme N6-(dihydrolipoyl)lysine + NAD+ <=> Enzyme N6-(lipoyl)lysine + NADH + H+ (R07618, EC 1.8.1.4). Catalysed by dihydrolipoyl dehydrogenase: lpdA (QMO75_02815), lpdA (QMO75_05720).
Step 5: From the product of step 3: 3-Methylbutanoyl-CoA => 3-Methylcrotonyl-CoA. 3-Methylbutanoyl-CoA + FAD <=> 3-Methylcrotonyl-CoA + FADH2 (R04095, EC 1.3.8.4, 1.3.8.7). Catalysed by acyl-CoA dehydrogenase: QMO75_16265; isovaleryl-CoA dehydrogenase: QMO75_05095.
Step 6: 3-Methylcrotonyl-CoA => 3-Methylglutaconyl-CoA. ATP + 3-Methylcrotonyl-CoA + HCO3- <=> ADP + Orthophosphate + 3-Methylglutaconyl-CoA (R04138, EC 6.4.1.4). Catalysed by 3-methylcrotonyl-CoA carboxylase alpha subunit: QMO75_05075; 3-methylcrotonyl-CoA carboxylase beta subunit: QMO75_05080.
Step 7: 3-Methylglutaconyl-CoA <=> (S)-3-Hydroxy-3-methylglutaryl-CoA. Reaction R02085.
Step 8: (S)-3-Hydroxy-3-methylglutaryl-CoA => Acetoacetate. (S)-3-Hydroxy-3-methylglutaryl-CoA <=> Acetyl-CoA + Acetoacetate (R01360, EC 4.1.3.4). Catalysed by hydroxymethylglutaryl-CoA lyase: QMO75_05070.

[Further reactions]
- (S)-2-Methylbutanoyl-CoA => 2-Methylbut-2-enoyl-CoA. (S)-2-Methylbutanoyl-CoA + Acceptor <=> 2-Methylbut-2-enoyl-CoA + Reduced acceptor (R03172, EC 1.3.8.7). Catalysed by acyl-CoA dehydrogenase: QMO75_16265.
- 2-Methylbut-2-enoyl-CoA => (2S,3S)-3-Hydroxy-2-methylbutanoyl-CoA. (2S,3S)-3-Hydroxy-2-methylbutanoyl-CoA <=> 2-Methylbut-2-enoyl-CoA + H2O (R04204, EC 4.2.1.17). Catalysed by enoyl-CoA hydratase: QMO75_13770; 3-hydroxyacyl-CoA dehydrogenase / enoyl-CoA hydratase / 3-hydroxybutyryl-CoA epimerase: QMO75_03820, QMO75_05640.
- (2S,3S)-3-Hydroxy-2-methylbutanoyl-CoA <=> 2-Methylacetoacetyl-CoA. (2S,3S)-3-Hydroxy-2-methylbutanoyl-CoA + NAD+ <=> 2-Methylacetoacetyl-CoA + NADH + H+ (R04203, EC 1.1.1.35). Catalysed by 3-hydroxyacyl-CoA dehydrogenase / enoyl-CoA hydratase / 3-hydroxybutyryl-CoA epimerase: QMO75_03820, QMO75_05640.
- Acetyl-CoA <=> Acetoacetyl-CoA. 2 Acetyl-CoA <=> CoA + Acetoacetyl-CoA (R00238, EC 2.3.1.9). Catalysed by acetyl-CoA C-acetyltransferase: QMO75_03825, QMO75_05645, QMO75_05830, QMO75_08700.
- 2-Methylpropanoyl-CoA => 2-Methylprop-2-enoyl-CoA. 2-Methylpropanoyl-CoA + Acceptor <=> 2-Methylprop-2-enoyl-CoA + Reduced acceptor (R02661, EC 1.3.8.7). Catalysed by acyl-CoA dehydrogenase: QMO75_16265.
- 2-Methylprop-2-enoyl-CoA => (S)-3-Hydroxyisobutyryl-CoA. 2-Methylprop-2-enoyl-CoA + H2O <=> (S)-3-Hydroxyisobutyryl-CoA (R04224, EC 4.2.1.17). Catalysed by enoyl-CoA hydratase: QMO75_13770; 3-hydroxyacyl-CoA dehydrogenase / enoyl-CoA hydratase / 3-hydroxybutyryl-CoA epimerase: QMO75_03820, QMO75_05640.
- (S)-3-Hydroxyisobutyrate <=> (S)-Methylmalonate semialdehyde. (S)-3-Hydroxyisobutyrate + NAD+ <=> (S)-Methylmalonate semialdehyde + NADH + H+ (R05066, EC 1.1.1.31). Catalysed by 3-hydroxyisobutyrate dehydrogenase: mmsB (QMO75_00755), QMO75_04125.
- Methylmalonate => (R)-Methylmalonyl-CoA. Methylmalonate + CoA + ATP <=> (R)-Methylmalonyl-CoA + AMP + Diphosphate (R03383, EC 6.2.1.-). Catalysed by malonyl-CoA/methylmalonyl-CoA synthetase: QMO75_00845.
- 3-Methylcrotonyl-CoA <=> 3-Hydroxyisovaleryl-CoA. 3-Hydroxyisovaleryl-CoA <=> 3-Methylcrotonyl-CoA + H2O (R04137, EC 4.2.1.17). Catalysed by enoyl-CoA hydratase: QMO75_13770; 3-hydroxyacyl-CoA dehydrogenase / enoyl-CoA hydratase / 3-hydroxybutyryl-CoA epimerase: QMO75_03820, QMO75_05640.
- Acetoacetate => Acetoacetyl-CoA. ATP + Acetoacetate + CoA <=> AMP + Diphosphate + Acetoacetyl-CoA (R01357, EC 6.2.1.16). Catalysed by acetoacetyl-CoA synthetase: QMO75_06705.
- L-Valine <=> 3-Methyl-2-oxobutanoic acid. L-Valine + 2-Oxoglutarate <=> 3-Methyl-2-oxobutanoic acid + L-Glutamate (R01214, EC 2.6.1.42). Catalysed by branched-chain amino acid aminotransferase: QMO75_01270.
- 2-Methyl-3-oxopropanoate => Propanoyl-CoA. 2-Methyl-3-oxopropanoate + CoA + NAD+ <=> Propanoyl-CoA + CO2 + NADH + H+ (R00922, EC 1.2.1.27). Catalysed by malonate-semialdehyde dehydrogenase (acetylating) / methylmalonate-semialdehyde dehydrogenase: QMO75_00750.
- L-Isoleucine <=> (S)-3-Methyl-2-oxopentanoic acid. L-Isoleucine + 2-Oxoglutarate <=> (S)-3-Methyl-2-oxopentanoic acid + L-Glutamate (R02199, EC 2.6.1.42). Catalysed by branched-chain amino acid aminotransferase: QMO75_01270.
- L-3-Aminoisobutanoate <=> (S)-Methylmalonate semialdehyde. L-Alanine + (S)-Methylmalonate semialdehyde <=> Pyruvate + L-3-Aminoisobutanoate (R04187, EC 2.6.1.18). Catalysed by beta-alanine--pyruvate transaminase: QMO75_15750.

[Modules complete in this genome]
- Propanoyl-CoA metabolism, propanoyl-CoA => succinyl-CoA (M00741)
